Organism: Devosia marina. Proteins placed by automatic annotation (unreviewed entries).

Member: glycine hydroxymethyltransferase (EC 2.1.2.1); D-alanine 2-hydroxymethyltransferase (EC 2.1.2.7). Genes: glyA (GO014_02080, A0A7X3K2R9)
  (6R)-5,10-methylene-5,6,7,8-tetrahydrofolate + glycine + H2O = (6S)-5,6,7,8-tetrahydrofolate + L-serine [RHEA:15481]
  (6R)-5,10-methylene-5,6,7,8-tetrahydrofolate + D-alanine + H2O = 2-methylserine + (6S)-5,6,7,8-tetrahydrofolate [RHEA:10064]
Member: methylenetetrahydrofolate reductase (NADH) (EC 1.5.1.54); methylenetetrahydrofolate reductase [NAD(P)H] (EC 1.5.1.20). Genes: metF (GO014_06825, A0A7X3FQ54)
  (6S)-5-methyl-5,6,7,8-tetrahydrofolate + NAD(+) = (6R)-5,10-methylene-5,6,7,8-tetrahydrofolate + NADH + H(+) [RHEA:19821]
Member: methylenetetrahydrofolate dehydrogenase (NADP(+)) (EC 1.5.1.5); methenyltetrahydrofolate cyclohydrolase (EC 3.5.4.9). Genes: folD (GO014_03680, A0A7X3K2P1)
  (6R)-5,10-methylene-5,6,7,8-tetrahydrofolate + NADP(+) = (6R)-5,10-methenyltetrahydrofolate + NADPH [RHEA:22812]
  (6R)-5,10-methenyltetrahydrofolate + H2O = (6R)-10-formyltetrahydrofolate + H(+) [RHEA:23700]

Pathway: tetrahydrofolate interconversion (one-carbon metabolism) in Devosia marina.
